RNA biosynthesis > transcriptional regulation > Homeobox  transcription factor superfamily > transcription factor (HD-ZIP III)
Panicum hallii, MapMan bin assignment (PLAZA 5.0)

Identifier: 15.5.3.2
Parent bin: RNA biosynthesis > transcriptional regulation > Homeobox  transcription factor superfamily

Genes assigned to this bin (5):
- Pahal.3G496700
- Pahal.5G511900
- Pahal.9G156100
- Pahal.9G218900
- Pahal.9G636700
